Pathway: Inositol phosphate metabolism - Rhodoferax koreensis
KEGG pathway rhy00562
Organism: Rhodoferax koreensis (Prokaryotes > Bacteria > Betaproteobacteria > Rhodoferax)
Genes are placed on KEGG's reference pathway by orthology. The organism may not use every step.
Class: Metabolism > Carbohydrate metabolism

Reactions
- 1D-myo-Inositol 3-phosphate => myo-Inositol. 1D-myo-Inositol 3-phosphate + H2O <=> myo-Inositol + Orthophosphate (R01187, EC 3.1.3.25). Catalysed by myo-inositol-1(or 4)-monophosphatase: RD110_09845, RD110_03830.
- 1-Phosphatidyl-D-myo-inositol => Inositol 1-phosphate. 1-Phosphatidyl-D-myo-inositol + H2O <=> Inositol 1-phosphate + 1,2-Diacyl-sn-glycerol (R03332, EC 3.1.4.3). Catalysed by phospholipase C: RD110_06385.
- Inositol 1-phosphate => myo-Inositol. Inositol 1-phosphate + H2O <=> myo-Inositol + Orthophosphate (R01185, EC 3.1.3.25). Catalysed by myo-inositol-1(or 4)-monophosphatase: RD110_09845, RD110_03830.
- myo-Inositol <=> 2,4,6/3,5-Pentahydroxycyclohexanone. myo-Inositol + NAD+ <=> 2,4,6/3,5-Pentahydroxycyclohexanone + NADH + H+ (R01183, EC 1.1.1.18). Catalysed by myo-inositol 2-dehydrogenase / D-chiro-inositol 1-dehydrogenase: RD110_03775, RD110_21160.
- 2,4,6/3,5-Pentahydroxycyclohexanone <=> 3D-3,5/4-Trihydroxycyclohexane-1,2-dione. 2,4,6/3,5-Pentahydroxycyclohexanone <=> 3D-3,5/4-Trihydroxycyclohexane-1,2-dione + H2O (R02782, EC 4.2.1.44). Catalysed by inosose dehydratase: RD110_03820.
- 3D-3,5/4-Trihydroxycyclohexane-1,2-dione => 5-Deoxy-D-glucuronate. 3D-3,5/4-Trihydroxycyclohexane-1,2-dione + H2O <=> 5-Deoxy-D-glucuronate (R08603, EC 3.7.1.22). Catalysed by 3D-(3,5/4)-trihydroxycyclohexane-1,2-dione acylhydrolase (decyclizing): RD110_03815.
- 5-Deoxy-D-glucuronate <=> 2-Deoxy-5-keto-D-gluconic acid (R08503, EC 5.3.1.30). Catalysed by 5-deoxy-glucuronate isomerase: RD110_03825.
- 2-Deoxy-5-keto-D-gluconic acid => 2-Deoxy-5-keto-D-gluconic acid 6-phosphate. 2-Deoxy-5-keto-D-gluconic acid + ATP <=> 2-Deoxy-5-keto-D-gluconic acid 6-phosphate + ADP (R05661, EC 2.7.1.92). Catalysed by 5-dehydro-2-deoxygluconokinase: RD110_03810.
- 3-Oxopropanoate => Acetyl-CoA. 3-Oxopropanoate + CoA + NAD+ <=> Acetyl-CoA + CO2 + NADH + H+ (R00705, EC 1.2.1.18, 1.2.1.27). Catalysed by malonate-semialdehyde dehydrogenase (acetylating) / methylmalonate-semialdehyde dehydrogenase: RD110_14815, RD110_08195.
- 3-Oxopropanoate => Acetyl-CoA. 3-Oxopropanoate + CoA + NADP+ <=> Acetyl-CoA + CO2 + NADPH + H+ (R00706, EC 1.2.1.18). Catalysed by malonate-semialdehyde dehydrogenase (acetylating) / methylmalonate-semialdehyde dehydrogenase: RD110_14815, RD110_08195.
- Glycerone phosphate => D-Glyceraldehyde 3-phosphate. D-Glyceraldehyde 3-phosphate <=> Glycerone phosphate (R01015, EC 5.3.1.1). Catalysed by triosephosphate isomerase (TIM): RD110_17320.
- myo-Inositol 4-phosphate => myo-Inositol. myo-Inositol 4-phosphate + H2O <=> myo-Inositol + Orthophosphate (R01186, EC 3.1.3.25). Catalysed by myo-inositol-1(or 4)-monophosphatase: RD110_09845, RD110_03830.
- 1D-chiro-Inositol <=> 1-Keto-D-chiro-inositol. 1D-chiro-Inositol + NAD+ <=> 1-Keto-D-chiro-inositol + NADH + H+ (R09951, EC 1.1.1.369). Catalysed by myo-inositol 2-dehydrogenase / D-chiro-inositol 1-dehydrogenase: RD110_03775, RD110_21160.

Compounds on the reference map, across all species
Acetyl-CoA; D-Glucose 6-phosphate; Glycerone phosphate; D-Glyceraldehyde 3-phosphate; myo-Inositol; D-Glucuronate; 3-Oxopropanoate; D-Tagaturonate; 1,2-Diacyl-sn-glycerol; 2,4,6/3,5-Pentahydroxycyclohexanone; Inositol 1-phosphate; 1-Phosphatidyl-D-myo-inositol; Phytic acid; 1D-myo-Inositol 1,4-bisphosphate; 1D-myo-Inositol 1,3,4-trisphosphate; D-myo-Inositol 1,4,5-trisphosphate; 1D-myo-Inositol 1,3,4,5-tetrakisphosphate; 1-Phosphatidyl-1D-myo-inositol 4-phosphate; 1D-myo-Inositol 1,3,4,5,6-pentakisphosphate; myo-Inositol 4-phosphate; D-Bornesitol; L-Bornesitol; 1D-myo-Inositol 3-phosphate; D-myo-Inositol 1,3-bisphosphate; D-myo-Inositol 3,4-bisphosphate; 3D-3,5/4-Trihydroxycyclohexane-1,2-dione; 1D-myo-Inositol 1,3,4,6-tetrakisphosphate; 1D-myo-Inositol 3,4,5,6-tetrakisphosphate; 1-Phosphatidyl-1D-myo-inositol 3-phosphate; D-myo-Inositol 1,2,4,5,6-pentakisphosphate; Inositol 1,2,3,5,6-pentakisphosphate; 1-Phosphatidyl-D-myo-inositol 4,5-bisphosphate; Phosphatidylinositol-3,4,5-trisphosphate; scyllo-Inositol; 2-Deoxy-5-keto-D-gluconic acid; 2-Deoxy-5-keto-D-gluconic acid 6-phosphate; 1-Phosphatidyl-1D-myo-inositol 3,4-bisphosphate; 1D-myo-Inositol 1,4,5,6-tetrakisphosphate; 1-Phosphatidyl-1D-myo-inositol 3,5-bisphosphate; 1-Phosphatidyl-1D-myo-inositol 5-phosphate; 5-Deoxy-D-glucuronate; CDP-1L-myo-inositol; Bis(1L-myo-inositol)-3,1'-phosphate 1-phosphate; 1D-chiro-Inositol; 1-Keto-D-chiro-inositol; 3-Dehydro-scyllo-inosose; 5-Dehydro-L-gluconate

Related pathways
- Glycolysis / Gluconeogenesis; Citrate cycle (TCA cycle); Pentose and glucuronate interconversions; Glycerophospholipid metabolism
